Organism: Citrus clementina
Source: MapMan bin assignment (PLAZA 5.0)

Magnesium dechelatase (2):
- LOC18042295 (protein STAY-GREEN LIKE, chloroplastic)
- LOC18047161 (protein STAY-GREEN, chloroplastic)

Pheophytin pheophorbide hydrolase (1):
LOC18043743

Pheophorbide a oxygenase (1):
LOC18034160

Red catabolite reductase (2):
LOC18036720, LOC18036721

MapMan bin: Coenzyme metabolism > chlorophyll metabolism > chlorophyll catabolism > PAO-phyllobilin pathway
Identifier: 7.13.2.5
Parent bin: Coenzyme metabolism > chlorophyll metabolism > chlorophyll catabolism
Child terms with annotated genes: Coenzyme metabolism > chlorophyll metabolism > chlorophyll catabolism > PAO-phyllobilin pathway > magnesium dechelatase (SGR) (2); Coenzyme metabolism > chlorophyll metabolism > chlorophyll catabolism > PAO-phyllobilin pathway > pheophytin pheophorbide hydrolase (PPH) (1); Coenzyme metabolism > chlorophyll metabolism > chlorophyll catabolism > PAO-phyllobilin pathway > pheophorbide a oxygenase (PAO) (1); Coenzyme metabolism > chlorophyll metabolism > chlorophyll catabolism > PAO-phyllobilin pathway > red chlorophyll catabolite reductase (RCCR) (2)
